5-phospho-alpha-D-ribose 1-diphosphate biosynthesis in Paucilactobacillus oligofermentans DSM 15707 = LMG 22743

Class: Metabolic intermediate biosynthesis. Proteins placed by automatic annotation (unreviewed entries).

Sub-pathway: 5-phospho-alpha-D-ribose 1-diphosphate from D-ribose 5-phosphate (route I)
Step 1 of 1: ribose-phosphate diphosphokinase (EC 2.7.6.1). Genes: prs (FC70_GL001417, A0A0R1RCX7), prs (FC70_GL000056, A0A0R1RY17)
  D-ribose 5-phosphate + ATP = 5-phospho-alpha-D-ribose 1-diphosphate + AMP + H(+) [RHEA:15609]

Not placed at a step:
Member: phosphopentomutase (EC 5.4.2.7). Genes: deoB (FC70_GL000094, A0A0R1RVG0)
  2-deoxy-alpha-D-ribose 1-phosphate = 2-deoxy-D-ribose 5-phosphate [RHEA:27658]
  alpha-D-ribose 1-phosphate = D-ribose 5-phosphate [RHEA:18793]
